Organism: Marinobacter guineae. Proteins placed by automatic annotation (unreviewed entries).

Sub-pathway: pyridoxal 5'-phosphate from pyridoxine 5'-phosphate
Step 1 of 1: pyridoxal 5'-phosphate synthase (EC 1.4.3.5). Genes: pdxH (CLH62_10575, A0A2G1VDF1)
  pyridoxine 5'-phosphate + O2 = pyridoxal 5'-phosphate + H2O2 [RHEA:15149]
  pyridoxamine 5'-phosphate + O2 + H2O = pyridoxal 5'-phosphate + H2O2 + NH4(+) [RHEA:15817]

Pathway: pyridoxal 5'-phosphate salvage (cofactor metabolism) in Marinobacter guineae.
